Organism: Thiocapsa marina 5811. Proteins placed by automatic annotation (unreviewed entries).

Member: 3-deoxy-8-phosphooctulonate synthase (EC 2.5.1.55). Genes: kdsA (ThimaDRAFT_2309, F9UBK7)
  D-arabinose 5-phosphate + phosphoenolpyruvate + H2O = 3-deoxy-alpha-D-manno-2-octulosonate-8-phosphate + phosphate [RHEA:14053]

Pathway: lipopolysaccharide biosynthesis (bacterial outer membrane biogenesis) in Thiocapsa marina 5811.
